Organism: Mannheimia granulomatis. Proteins placed by automatic annotation (unreviewed entries).

Sub-pathway: IMP from hypoxanthine
Step 1 of 1: hypoxanthine phosphoribosyltransferase (EC 2.4.2.8). Genes: AK33_07635 (A0A011MHQ5)
  GMP + diphosphate = guanine + 5-phospho-alpha-D-ribose 1-diphosphate [RHEA:25424]
  IMP + diphosphate = hypoxanthine + 5-phospho-alpha-D-ribose 1-diphosphate [RHEA:17973]

Pathway: IMP biosynthesis via salvage pathway (purine metabolism) in Mannheimia granulomatis.
